Organism: Thermocoleostomius sinensis A174, genome GCF_026802175.1 (Cyanobacteriota); 16 of 17 orthologous groups of one pathway present.

- PsaA, Photosystem I reaction center subunit A1, PsaA (COG5701): OXH18_RS21730 (WP_268609563.1, 787 aa), OXH18_RS24345 (WP_268610126.1, 758 aa)
- PsaB, Photosystem I reaction center subunit A2, PsaB (COG5702): OXH18_RS21735 (WP_268609565.1, 740 aa), OXH18_RS24350 (WP_268610127.1, 742 aa)
- PsaD, Photosystem I reaction center subunit II, PsaD (COG5704): OXH18_RS01480 (WP_268610657.1, 142 aa)
- PsaE, Photosystem I reaction center subunit IV, PsaE (COG5705): OXH18_RS25240 (WP_315874624.1, 129 aa)
- PsaF, Photosystem I reaction center subunit III, PsaF (COG5706): OXH18_RS03005 (WP_268610940.1, 161 aa), OXH18_RS21750 (WP_268609568.1, 161 aa)
- PsaI, Photosystem I reaction center subunit VIII, PsaI (COG5707): OXH18_RS11880 (WP_268612994.1, 43 aa), OXH18_RS21745 (WP_268609567.1, 62 aa)
- PsaJ, Photosystem I reaction center subunit IX, PsaJ (COG5708): OXH18_RS03000 (WP_268610939.1, 40 aa), OXH18_RS21755 (WP_268613230.1, 46 aa)
- PsaK, Photosystem I reaction center subunit X, PsaK (COG5709): OXH18_RS00165 (WP_268610343.1, 88 aa), OXH18_RS18625 (WP_268608815.1, 81 aa)
- PsaL, Photosystem I reaction center subunit XI, PsaL (COG5710): OXH18_RS07025 (WP_268611770.1, 176 aa), OXH18_RS11885 (WP_268612995.1, 160 aa), OXH18_RS21740 (WP_315874776.1, 189 aa)
- PsaM, Photosystem I reaction center subunit XII, PsaM (COG5711): OXH18_RS04910 (WP_268611292.1, 31 aa)
- Ycf4, Photosystem I assembly protein Ycf4 (COG5712): OXH18_RS24055 (WP_268610062.1, 193 aa)
- Ycf3, Photosystem I assembly protein Ycf3, contains TPR repeats (COG5713): OXH18_RS11035 (WP_268612836.1, 173 aa)
- Ycf37, Photosystem I assembly protein Ycf37, contains TPR repeats (COG5714): OXH18_RS08650 (WP_268612121.1, 177 aa), OXH18_RS13095 (WP_268607528.1, 1210 aa), OXH18_RS15585 (WP_268608022.1, 1168 aa), OXH18_RS18485 (WP_268608760.1, 866 aa), OXH18_RS24205 (WP_268610100.1, 394 aa)
- Ycf33, Photosystem I auxiliary component Ycf33, involved in cyclic electron transport (COG5715): OXH18_RS14755 (WP_268607859.1, 67 aa)
- LHCA5, Photosystem I light harvesting complex protein, LHCA5/LHCA6/HLI5/Ycf17 family (COG5743): OXH18_RS09075 (WP_268612228.1, 56 aa), OXH18_RS14215 (WP_268607755.1, 70 aa), OXH18_RS18450 (WP_268608747.1, 73 aa), OXH18_RS19940 (WP_268609217.1, 47 aa), OXH18_RS23735 (WP_268609995.1, 64 aa), OXH18_RS23800 (WP_268610009.1, 387 aa)
- PsaX, Photosystem I protein PsaX (COG5745): OXH18_RS00205 (WP_315874797.1, 35 aa)
Not found in this genome: PsaC (COG5703)

Pathway or system: Photosystem I.
